# Photosynthesis > photophosphorylation > photosystem II > photosynthetic acclimation > regulatory phosphorylation > phosphatase (PPH1/TAP38)

Organism: Phyllostachys edulis
Source: MapMan bin assignment (PLAZA 5.0)

Genes assigned to this bin (2):
- PH02Gene36278
- PH02Gene48541

Identifier: 1.1.1.5.1.3
Parent bin: Photosynthesis > photophosphorylation > photosystem II > photosynthetic acclimation > regulatory phosphorylation
